Organism: Solanum lycopersicum
Source: TomatoCyc table of 20230103 (computationally predicted pathway/genome database)

Reactions in order:
1. a methyl-esterified homogalacturonan => methanol + D-galactopyranuronate + 4-deoxy-L-threo-hex-4-enopyranuronate
   no enzyme is linked to this step in the database

Pathway name: homogalacturonan degradation

Identifier: PWY-1081
Synonyms: pectin degradation
Pathway class: Glycan Degradation; Pectin Degradation
Evidence in the reference record: experimental
References: PMID 11554482, 11943159, 9625687, 1392611, 9767082

Summary (from the reference record of this pathway):
Homogalacturonan (HGA) is a linear chain of 1,4-linked a-D-galacturonic acid residues in which some of the carboxyl groups are methyl esterified. HGA accounts for up to 60% of the pectin found in primary cell walls of all plants. The pectin network is systematically disassembled during many stages of plant development, especially those that require cell separation including fruit ripening, organ abscission, pod and anther dehiscence, and pollen grain maturation. Two major steps are involved in the homogalacturonan disassembling process that requires a methylesterase and a polygalacturonase. The methylesterase prepares deesterified domains of homogalacturonan that can become suitable for the action of polygalacturonase and other pectinolytic enzymes. The deesterified domains of homogalacturonan can also be cross-linked with calcium, resulting in gel formation which contributes to intercellular adhesion.
